Organism: Oryza alta
Source: MapMan bin assignment (PLAZA 5.0)

Genes assigned to this bin (16):
GWHGAZTO003563, GWHGAZTO094651, GWHGAZTO068891, GWHGAZTO055936, GWHGAZTO048081, GWHGAZTO088149, GWHGAZTO029417, GWHGAZTO083974, GWHGAZTO079104, GWHGAZTO010859, GWHGAZTO035064, GWHGAZTO039426, GWHGAZTO035062, GWHGAZTO063260, GWHGAZTO017168, GWHGAZTO017167

MapMan bin: Chromatin organisation > post-translational histone modification > histone deacetylation > HD1 histone deacetylase family > class-I histone deacetylase activities > histone deacetylase (HDA8)
Identifier: 12.3.2.1.1.3
Parent bin: Chromatin organisation > post-translational histone modification > histone deacetylation > HD1 histone deacetylase family > class-I histone deacetylase activities
